Aminobenzoate degradation - Streptococcus tangpeifui
KEGG pathway stag00627
Organism: Streptococcus tangpeifui (Prokaryotes > Bacteria > Bacilli > Streptococcus)
Projected from a reference pathway through KEGG orthologs, so not all of it need apply to this organism.
Only part of this genome's gene assignments is listed here.
Class: Metabolism > Xenobiotics biodegradation and metabolism

## Reactions
Benzoyl phosphate => Benzoate. Benzoyl phosphate + H2O <=> Benzoate + Orthophosphate (R01421, EC 3.6.1.7). Catalysed by acylphosphatase: ACFSN5_02695.
